Pathway: beta-Lactam resistance - Rhizobium tumorigenes
KEGG pathway rtu01501
Organism: Rhizobium tumorigenes (Prokaryotes > Bacteria > Alphaproteobacteria > Rhizobium)
Genes are placed on KEGG's reference pathway by orthology. The organism may not use every step.
Class: Human Diseases > Drug resistance: antimicrobial

The beta-lactam antibiotics are the most widely used group of antibiotics, which exert their effect by interfering with the structural crosslinking of peptidoglycans in bacterial cell walls. Over the past decades, a rapid increase in the number of beta-lactam-resistant clinical isolates is observed. Bacterial resistance to beta-lactam antibiotics can be achieved by any of the following strategies: producing inactivating enzymes called beta-lactamases, altering the beta-lactam targets of penicillin-binding proteins (PBPs), reducing transport of beta-lactams into the periplasmic space via changes in porins, and using the mechanisms for exclusion of beta-lactams by way of efflux pumps. Resistance may result from intrinsic properties of organisms, through gene mutations, and through plasmid- and transposon-specified genes.

Interactions and regulation (reference wiring, genes placed by orthology)
* bla inhibits beta-Lactam antibiotics.
* beta-Lactam antibiotics inhibits PR017_03490 [mrcA]/PR017_05340 [mrcA]/PR017_13080 [mrcA], PR017_09260 [ftsI]/PR017_09400 [ftsI] and the complex of PR017_10925 [acrB]/PR017_19120 [acrB]/PR017_26205 [acrB] + PR017_10920 [acrA]/PR017_19125 [acrA]/PR017_26200 [acrA].
* beta-Lactam antibiotics indirectly activates PR017_10410 [oppA] group (PR017_10410 [oppA], PR017_10415 [oppB], PR017_10420 [oppC], PR017_10425 [oppD], PR017_10430 [oppF], PR017_18335 [oppF]).
* PR017_10410 [oppA] group indirectly activates nagZ.

Genes
* nagZ (PR017_08305): beta-N-acetylhexosaminidase [K01207; EC 3.2.1.52]
* PR017_10410: peptide ABC transporter substrate-binding protein [K15580]
* PR017_10415: ABC transporter permease subunit [K15581]
* PR017_10420: ABC transporter permease subunit [K15582]
* PR017_10425: ABC transporter ATP-binding protein [K15583]
* PR017_10430: ATP-binding cassette domain-containing protein [K10823]
* PR017_18335: ATP-binding cassette domain-containing protein [K10823]
* bla (PR017_03280): class [K17836; EC 3.5.2.6]
* PR017_10920: efflux RND transporter periplasmic adaptor subunit [K03585]
* PR017_19125: efflux RND transporter periplasmic adaptor subunit [K03585]
* PR017_26200: efflux RND transporter periplasmic adaptor subunit [K03585]
* PR017_10925: efflux RND transporter permease subunit [K18138]
* PR017_19120: efflux RND transporter permease subunit [K18138]
* PR017_26205: efflux RND transporter permease subunit [K18138]
* PR017_03490: PBP1A family penicillin-binding protein [K05366; EC 2.4.99.28, 3.4.16.4]
* PR017_05340: penicillin-binding protein 1A [K05366; EC 2.4.99.28, 3.4.16.4]
* PR017_13080: PBP1A family penicillin-binding protein [K05366; EC 2.4.99.28, 3.4.16.4]
* PR017_09260: penicillin-binding protein 2 [K03587; EC 3.4.16.4]
* PR017_09400: penicillin-binding protein 2 [K03587; EC 3.4.16.4]
